Organism: Chlamydomonas reinhardtii. PlantSEED functional roles with their genes and reactions; genes were assigned by protein similarity to curated Arabidopsis enzymes.

Dethiobiotin synthetase (EC 6.3.3.3)
  genes: Cre06.g277200.t1.2
  ATP + CO2 + 7-8-Diaminononanoate <=> ADP + Phosphate + 3 H+ + Dethiobiotin
Adrenodoxin, mitochondrial ferredoxin
  genes: Cre12.g559950.t1.2
  2 S-Adenosyl-L-methionine + L-Cysteine + Dethiobiotin => L-Alanine + 2 L-Methionine + BIOT + 2 5'-Deoxyadenosine
Biotin synthase (EC 2.8.1.6)
  genes: Cre06.g261150.t1.2
  2 S-Adenosyl-L-methionine + L-Cysteine + Dethiobiotin => L-Alanine + 2 L-Methionine + BIOT + 2 5'-Deoxyadenosine
Cysteine desulfurase (EC 2.8.1.7), IscS subfamily
  genes: Cre02.g146250.t1.2
  2 S-Adenosyl-L-methionine + L-Cysteine + Dethiobiotin => L-Alanine + 2 L-Methionine + BIOT + 2 5'-Deoxyadenosine
8-amino-7-oxononanoate synthase (EC 2.3.1.47)
  genes: Cre17.g733650.t1.1
  L-Alanine + H+ + Pimeloyl-CoA <=> CoA + CO2 + 8-Amino-7-oxononanoate
Adenosylmethionine-8-amino-7-oxononanoate aminotransferase (EC 2.6.1.62)
  genes: Cre06.g277200.t1.2
  S-Adenosyl-L-methionine + 8-Amino-7-oxononanoate <=> 7-8-Diaminononanoate + S-Adenosyl-4-methylthio-2-oxobutanoate

PlantSEED subsystem: Biotin biosynthesis.
Class: Cofactors
MetaCyc pathways covered: biotin biosynthesis from 8-amino-7-oxononanoate I